Trehalose degradation II

Organism: Aegilops tauschii
Source: Plant Reactome R-ATA-1119601; GO: trehalose catabolic process (GO:0005993)

Inferred computationally, by protein orthology, from the curated rice pathway; names of forms and residue numbers follow that pathway's proteins.

Part of: Carbohydrate metabolism

Steps in order:

1. alpha,alpha-trehalase
H2O + alpha,alpha'-trehalose => 2 beta-D-glucose
Compartment: cytosol
Catalyst: LOC109732428, alpha,alpha-trehalase activity (EC 3.2.1.28)
Where:
  beta-D-glucose = D-glucopyranose
Leads to: step 2

2. Glucokinase
beta-D-glucose + ATP => beta-D-glucose-6-phosphate + ADP + H+
Compartment: cytosol
Catalyst: glucokinase, glucokinase activity (EC 2.7.1.2)
Where:
  glucokinase = any of AET3Gv21099000, AET1Gv20581600, AET2Gv20012500

Genes (4): AET1Gv20581600, AET2Gv20012500, AET3Gv21099000, LOC109732428